# Monobactam biosynthesis - Candidatus Nitrospira inopinata
KEGG pathway nio00261
Organism: Candidatus Nitrospira inopinata (Prokaryotes > Bacteria > Nitrospirota > Nitrospira)
Projected from a reference pathway through KEGG orthologs, so not all of it need apply to this organism.
Class: Metabolism > Biosynthesis of other secondary metabolites

Reactions:
L-Aspartate => 4-Phospho-L-aspartate. ATP + L-Aspartate <=> ADP + 4-Phospho-L-aspartate (R00480, EC 2.7.2.4). Catalysed by aspartate kinase: lysC (NITINOP_0767).
Sulfate => Adenylyl sulfate. ATP + Sulfate <=> Diphosphate + Adenylyl sulfate (R00529, EC 2.7.7.4). Catalysed by bifunctional enzyme CysN/CysC: cysNC (NITINOP_1277); sulfate adenylyltransferase subunit 2: cysD (NITINOP_0857), cysD (NITINOP_1276).
Pyruvate + L-Aspartate 4-semialdehyde => (2S,4S)-4-Hydroxy-2,3,4,5-tetrahydrodipicolinate. L-Aspartate 4-semialdehyde + Pyruvate <=> (2S,4S)-4-Hydroxy-2,3,4,5-tetrahydrodipicolinate + H2O (R10147, EC 4.3.3.7). Catalysed by 4-hydroxy-tetrahydrodipicolinate synthase: dapA (NITINOP_1246).
(2S,4S)-4-Hydroxy-2,3,4,5-tetrahydrodipicolinate => 2,3,4,5-Tetrahydrodipicolinate. 2,3,4,5-Tetrahydrodipicolinate + NAD+ + H2O <=> (2S,4S)-4-Hydroxy-2,3,4,5-tetrahydrodipicolinate + NADH + H+ (R04198, EC 1.17.1.8). Catalysed by 4-hydroxy-tetrahydrodipicolinate reductase: dapB (NITINOP_1245).
(2S,4S)-4-Hydroxy-2,3,4,5-tetrahydrodipicolinate => 2,3,4,5-Tetrahydrodipicolinate. 2,3,4,5-Tetrahydrodipicolinate + NADP+ + H2O <=> (2S,4S)-4-Hydroxy-2,3,4,5-tetrahydrodipicolinate + NADPH + H+ (R04199, EC 1.17.1.8). Catalysed by 4-hydroxy-tetrahydrodipicolinate reductase: dapB.

Other genes on the map:
asd (NITINOP_0096): Aspartate-semialdehyde dehydrogenase [K00133; EC 1.2.1.11]
